Phytohormone action > auxin > biosynthesis
Cucumis sativus L., MapMan bin assignment (PLAZA 5.0)

Identifier: 11.2.1
Parent bin: Phytohormone action > auxin
Child terms with annotated genes: Phytohormone action > auxin > biosynthesis > indole-3-pyruvic acid (IPyA) pathway (12); Phytohormone action > auxin > biosynthesis > indole-3-acetamide (IAM) pathway (2)

Phytohormone action > auxin > biosynthesis > indole-3-pyruvic acid (IPyA) pathway (12):
- CsaV3_1G024190
- CsaV3_3G017920
- CsaV3_1G008730
- CsaV3_3G011490
- CsaV3_2G031710
- CsaV3_7G028260
- CsaV3_6G035540
- CsaV3_2G018260
- CsaV3_2G031080
- CsaV3_3G028570
- CsaV3_1G001250
- CsaV3_6G007230

Phytohormone action > auxin > biosynthesis > indole-3-acetamide (IAM) pathway (2):
CsaV3_1G039020 CsaV3_1G039030
